Organism: Hydrogenophaga crocea. Proteins placed by automatic annotation (unreviewed entries).

Sub-pathway: adenosylcobalamin from cob(II)yrinate a,c-diamide
Step 2 of 7: corrinoid adenosyltransferase (EC 2.5.1.17). Genes: cobO (G9Q37_09210, A0A6G8IH16)
  2 cob(II)alamin + reduced [electron-transfer flavoprotein] + 2 ATP = 2 adenosylcob(III)alamin + 2 triphosphate + oxidized [electron-transfer flavoprotein] + 3 H(+) [RHEA:28671]
  2 cob(II)yrinate a,c diamide + reduced [electron-transfer flavoprotein] + 2 ATP = 2 adenosylcob(III)yrinate a,c-diamide + 2 triphosphate + oxidized [electron-transfer flavoprotein] + 3 H(+) [RHEA:11528]
Step 5 of 7: adenosylcobinamide-phosphate guanylyltransferase (EC 2.7.7.62); adenosylcobinamide kinase (EC 2.7.1.156). Genes: cobU (G9Q37_09230, A0A6G8IH63)
  adenosylcob(III)inamide phosphate + GTP + H(+) = adenosylcob(III)inamide-GDP + diphosphate [RHEA:22712]
  adenosylcob(III)inamide + ATP = adenosylcob(III)inamide phosphate + ADP + H(+) [RHEA:15769]
  adenosylcob(III)inamide + GTP = adenosylcob(III)inamide phosphate + GDP + H(+) [RHEA:15765]
Step 7 of 7: adenosylcobinamide-GDP ribazoletransferase (EC 2.7.8.26). Genes: cobS (G9Q37_09175, A0A6G8IH51)
  alpha-ribazole + adenosylcob(III)inamide-GDP = adenosylcob(III)alamin + GMP + H(+) [RHEA:16049]
  alpha-ribazole 5'-phosphate + adenosylcob(III)inamide-GDP = adenosylcob(III)alamin 5'-phosphate + GMP + H(+) [RHEA:23560]

Not placed at a step:
Other members. Genes: cobD (G9Q37_09200, A0A6G8IGG9), cobD (G9Q37_10995, A0A6G8IHV6), cobQ (G9Q37_09185, A0A6G8ING0)

Pathway: adenosylcobalamin biosynthesis (cofactor biosynthesis) in Hydrogenophaga crocea.
